Quorum sensing: N-dodecanoyl-L-homoserine lactone (C12-HSL) N-3-Oxo-Dodecanoyl-L-Homoserine Lactone Biosynthesis (SMP0495084)

Organism: Pseudomonas aeruginosa
Category: Metabolite Pathway / Metabolic
Propagated by homology from SMP0446740

Summary
N-decanoyl-L-homoserine lactone (C10-HSL) is a quorum sensing signaling molecule produced by certain Gram-negative bacteria, such as Pseudomonas species, that enables the coordination of group behaviors like biofilm formation, virulence factor production, and motility. The biosynthesis of C10-HSL is catalyzed by acyl-homoserine lactone (AHL) synthase enzymes, typically homologs of LuxI. The biosynthetic pathway begins with L-homoserine, which serves as the core backbone of the molecule. The C10 fatty acyl group, derived from decanoyl-CoA, is transferred by the AHL synthase enzyme, forming an amide bond with the amino group of L-homoserine. This intermediate is then cyclized to form the lactone ring, resulting in the production of N-decanoyl-L-homoserine lactone (C10-HSL). Additionally, some LuxI homologs can modify the acyl group to include a keto group at the third carbon, resulting in the production of N-(3-oxododecanoyl)-L-homoserine lactone (3-oxo-C10-HSL), which further modulates the quorum sensing response. Both C10-HSL and 3-oxo-C10-HSL act as quorum sensing molecules, diffusing into the extracellular space where their concentration builds as the bacterial population grows. When the concentration of these molecules reaches a critical threshold, they bind to LuxR-type receptors, forming complexes that activate the transcription of genes involved in quorum sensing-regulated behaviors. This system allows bacteria to synchronize their actions in response to population density, enhancing their ability to form biofilms, regulate virulence, and adapt to changing environmental conditions.

Proteins
3-hydroxyacyl-[acyl-carrier-protein] dehydratase FabZ (fabZ, Q9HXY7); Enoyl-[acyl-carrier-protein] reductase [NADH] FabI (fabI, Q9ZFE4); 3-oxoacyl-[acyl-carrier-protein] synthase 1

Genes in the diagram
fabB

Compounds and other labels in the diagram
5'-Methylthioadenosine; Carbon dioxide; Hydrogen Ion; L-Homoserine; MALONYL-ACP; NAD; NADH; S-Adenosylmethionine; Water

References
PMID 17038190, PMID 25096199, PMID 10984043, PMID 10464225